Fatty acid metabolism in Stercorarius parasiticus

Class: Lipid metabolism. Proteins placed by automatic annotation (unreviewed entries).

Member: acetyl-CoA hydrolase (EC 3.1.2.1). Genes: Acot12 (STEPAR_R10948, A0A7K9FCZ1)
  butanoyl-CoA + H2O = butanoate + CoA + H(+) [RHEA:40111]
  acetyl-CoA + H2O = acetate + CoA + H(+) [RHEA:20289]
  hexanoyl-CoA + H2O = hexanoate + CoA + H(+) [RHEA:40115]
Other members. Genes: Tmem189 (STEPAR_R12749, A0A7K9FVW0)
